Photosynthesis > photophosphorylation > cytochrome b6/f complex > apocytochrome f component PetA
Aegilops tauschii, MapMan bin assignment (PLAZA 5.0)

Identifier: 1.1.2.1
Parent bin: Photosynthesis > photophosphorylation > cytochrome b6/f complex

Genes assigned to this bin (1):
- AET3Gv20118900
